Pathway: Nitrogen metabolism - Tabrizicola piscis
KEGG pathway taw00910
Organism: Tabrizicola piscis (Prokaryotes > Bacteria > Alphaproteobacteria > Tabrizicola)
Derived from the reference map by orthology, which does not show that the pathway is active here.
Class: Metabolism > Energy metabolism

The biological process of the nitrogen cycle is a complex interplay among different microorganisms catalyzing different reactions, where nitrogen is found in various oxidation states ranging from +5 in nitrate to -3 in ammonia. The core nitrogen cycle involves four reduction pathways and two oxidation pathways. Nitrogen fixation is the process of reducing atmospheric molecular nitrogen to ammonia, a biologically useful reduced form incorporated into amino acids and other vital compounds. The ability of fixing atmospheric nitrogen by the nitrogenase enzyme complex is present in restricted prokaryotes (diazotrophs). The other reduction pathways are assimilatory nitrate reduction and dissimilatory nitrate reduction both for conversion to ammonia, and denitrification. Denitrification is a respiration in which nitrate or nitrite is reduced as a terminal electron acceptor under low oxygen or anoxic conditions, producing gaseous nitrogen compounds (N2, NO and N2O) to the atmosphere. The two oxidation pathways are nitrification and anaerobic ammonium oxidation (anammox). Nitrification is the oxidation of ammonia (NH3) with oxygen into nitrite followed by the oxidation of nitrite into nitrate. The first step is performed by ammonia-oxidizing microorganisms (e.g., Nitrosomonas and Nitrosococcus) and the second step by nitrite-oxidizing microorganisms (e.g., Nitrobacter). Anammox is a biochemical process of oxidizing ammonium (NH4+) into dinitrogen gas (N2) using nitrite as an electron acceptor. It occurs in the anammoxosome, a membrane bound compartment inside the cytoplasm, of anammox bacteria (e.g., Planctomycetes).

[Reactions]
- Nitrite => Nitric oxide. Nitric oxide + H2O + Ferricytochrome c <=> Nitrite + Ferrocytochrome c + H+ (R00783, EC 1.7.2.1). Catalysed by nitrite reductase (NO-forming): nirK (EI545_04735).
- Nitrite => Nitric oxide. Nitric oxide + H2O + Oxidized azurin <=> Nitrite + Reduced azurin + H+ (R00785, EC 1.7.2.1). Catalysed by nitrite reductase (NO-forming): nirK.
- Carbamoyl phosphate => Carbamate. ATP + Carbamate <=> ADP + Carbamoyl phosphate (R01395, EC 2.7.2.2). Catalysed by carbamate kinase: arcC (EI545_12250).
- Ammonia => L-Glutamine. ATP + L-Glutamate + Ammonia <=> ADP + Orthophosphate + L-Glutamine (R00253, EC 6.3.1.2). Catalysed by glutamine synthetase: EI545_07410, glnT (EI545_08515), EI545_14665, EI545_17225, EI545_17235, glnA (EI545_18170).
- L-Glutamate <=> Ammonia. L-Glutamate + NAD+ + H2O <=> 2-Oxoglutarate + Ammonia + NADH + H+ (R00243, EC 1.4.1.3). Catalysed by glutamate dehydrogenase (NAD(P)+): EI545_05655.
- L-Glutamate <=> Ammonia. L-Glutamate + NADP+ + H2O <=> 2-Oxoglutarate + Ammonia + NADPH + H+ (R00248, EC 1.4.1.13, 1.4.1.3). Catalysed by glutamate dehydrogenase (NAD(P)+): EI545_05655; glutamate synthase (NADPH) large chain: EI545_11190; glutamate synthase (NADPH) small chain: EI545_11180.
- L-Glutamine => L-Glutamate. 2 L-Glutamate + NADP+ <=> L-Glutamine + 2-Oxoglutarate + NADPH + H+ (R00114, EC 1.4.1.13). Catalysed by glutamate synthase (NADPH) large chain: EI545_11190; glutamate synthase (NADPH) small chain: EI545_11180.
- CO2 => HCO3-. HCO3- + H+ <=> CO2 + H2O (R10092, EC 4.2.1.1). Catalysed by carbonic anhydrase: EI545_13655.
- Formamide => Ammonia + Formate. Formamide + H2O <=> Formate + Ammonia (R00524, EC 3.5.1.49). Catalysed by formamidase: EI545_12485.
- Nitrile => Ammonia. Nitrile + 2 H2O <=> Carboxylate + Ammonia (R00540, EC 3.5.5.1). Catalysed by nitrilase: EI545_20970.

[Compounds on the reference map, across all species]
Oxygen; CO2; Ammonia; L-Glutamate; Formate; L-Glutamine; Nitrite; Carbamoyl phosphate; Hydroxylamine; Nitrate; HCO3-; Formamide; Nitric oxide; Nitrogen; Nitrile; Nitrous oxide; Cyanate; Carbamate; Hydrazine; Nitroalkane

[Related pathways]
- Arginine biosynthesis; Alanine, aspartate and glutamate metabolism; Cyanoamino acid metabolism; Glyoxylate and dicarboxylate metabolism; Methane metabolism; Other carbon fixation pathways
